Pathway: Cobalamin transport and metabolism - Burkholderia cepacia DDS 7H-2
KEGG pathway bced04980
Organism: Burkholderia cepacia DDS 7H-2 (Prokaryotes > Bacteria > Betaproteobacteria > Burkholderia)
Derived from the reference map by orthology, which does not show that the pathway is active here.
Class: Organismal Systems > Digestive system

[Interactions and regulation (reference wiring, genes placed by orthology)]
- DM42_1103 [MMAB] activates Cob(II)alamin by binding.

[Genes]
- DM42_1103: cob(I)alamin adenosyltransferase, putative [K00798; EC 2.5.1.17]
- metH (DM42_2155): methionine synthase [K00548; EC 2.1.1.13]
- DM42_2156: homocysteine S-methyltransferase family protein [K00548; EC 2.1.1.13]
